Fatty acid beta-oxidation in Halorubrum vacuolatum

Class: Lipid metabolism. Proteins placed by automatic annotation (unreviewed entries).

Other members. Genes: SAMN06264855_11227 (A0A238X162)
